Type III secretion system in Paludisphaera borealis PX4

Genome GCF_001956985.1 (Planctomycetota); 2 of 37 orthologous groups present.

- SctQ, Flagellar biosynthesis/Type III secretion system protein FliN/YscQ/SpaO/HrcQ, SctQ family (COG1886): BSF38_RS18550 (WP_076348075.1, 386 aa)
- YopM, Type III secretion system effector YopM, contains leucine-rich repeats (COG4886): BSF38_RS01280 (WP_076343104.1, 394 aa), BSF38_RS01285 (WP_076343105.1, 483 aa), BSF38_RS01525 (WP_076343146.1, 365 aa), BSF38_RS01530 (WP_083712616.1, 676 aa), BSF38_RS12085 (WP_083712892.1, 403 aa), BSF38_RS17140 (WP_237170496.1, 292 aa), BSF38_RS17630 (WP_076347777.1, 481 aa), BSF38_RS28785 (WP_076350441.1, 218 aa), BSF38_RS31710 (WP_076347362.1, 307 aa)
Not found in this genome: FlgN (COG3418), MltE (COG0741), LcrH (COG6021), LcrQ (COG6030), SctA (COG6009), SctB (COG6010), SctD (COG6011), SctE (COG5613), SctF (COG6012), SctG (COG3126), SctI (COG6013), SctJ (COG4669), SctK (COG6014), SctL (COG1317), SctN (COG1157), SctO (COG6015), SctP (COG6016), SctR (COG4790), SctS (COG4794), SctT (COG4791), SctU (COG4792), SctV (COG4789), SctW (COG6017), SycN (COG6023), TyeA (COG6024), YlqH (COG2257), YopE (COG6025), YopH (COG5599), YopP (COG6026), YopR (COG6028), YopT (COG6029), YscB (COG6020), YscE (COG6019), YscG (COG6018), YscX (COG6022)
